Collinsella stercoris DSM 13279

Carbohydrate-active enzymes of this genome, by CAZy family (locus or protein name [GenBank protein]).
Taxonomy ID: 147206
Lineage: cellular organisms; Bacteria; Bacillati; Actinomycetota; Coriobacteriia; Coriobacteriales; Coriobacteriaceae; Collinsella
Glycoside Hydrolases (GH) in 47 proteins; GlycosylTransferases (GT) in 27 proteins; Carbohydrate Esterases (CE) in 4 proteins; Carbohydrate-Binding Modules (CBM) in 12 proteins

GH1
  NQ498_01985 [UWP12028.1]
  NQ498_07305 [UWP11078.1]
  NQ498_01555 [UWP11946.1]
  NQ498_01520 [UWP11939.1]
  NQ498_07440 [UWP11104.1]
  NQ498_04905 [UWP12568.1]
  NQ498_09890 [UWP11561.1]
  NQ498_05445 (LacG) (fragment) [UWP10723.1]
  NQ498_05120 [UWP12608.1]
  NQ498_08120 [UWP11237.1]
  NQ498_01535 [UWP11942.1]
  NQ498_05375 [UWP10709.1]
  NQ498_00745 [UWP11800.1]
  NQ498_04895 [UWP12566.1]
  NQ498_03020 [UWP12219.1]
  NQ498_01560 [UWP11947.1]
GH2+CBM32
  NQ498_03755 [UWP12358.1]
GH3
  NQ498_04245 [UWP12448.1]
  NQ498_03475 [UWP12304.1]
GH4
  NQ498_05660 [UWP10765.1]
  NQ498_02030 [UWP12037.1]
GH5
  NQ498_04525 [UWP12500.1]
GH13
  NQ498_06405 [UWP10906.1]
GH13+GH77
  NQ498_08965 [UWP11392.1]
GH20
  NQ498_01905 [UWP12014.1]
  NQ498_06690 [UWP12655.1]
GH23
  NQ498_00720 [UWP11798.1]
GH25+CBM50
  NQ498_01870 [UWP12009.1]
  NQ498_03220 [UWP12256.1]
GH29
  NQ498_03080 [UWP12230.1]
GH31+CBM32
  NQ498_03615 [UWP12330.1]
GH35
  NQ498_05305 [UWP10696.1]
GH51
  NQ498_05640 [UWP10761.1]
GH84
  NQ498_04325 [UWP12463.1]
GH84+CBM32+CBM32
  NQ498_02270 [UWP12082.1]
GH95
  NQ498_01965 [UWP12024.1]
GH101
  NQ498_01915 [UWP12015.1]
GH140
  NQ498_04940 [UWP12575.1]
GH170
  NQ498_07280 [UWP11074.1]
  NQ498_02580 [UWP12141.1]
  NQ498_07445 [UWP11105.1]
GT2
  NQ498_07220 [UWP11065.1]
  NQ498_09195 [UWP11428.1]
  NQ498_07765 [UWP11168.1]
  NQ498_09430 [UWP11472.1]
  NQ498_07770 [UWP11169.1]
  NQ498_09400 [UWP11466.1]
  NQ498_09645 [UWP11515.1]
  NQ498_09205 [UWP11430.1]
  NQ498_09230 (fragment) [UWP11435.1]
GT2+GT111+GT8
  NQ498_09210 [UWP11431.1]
GT4
  NQ498_09395 (fragment) [UWP11465.1]
  NQ498_02385 [UWP12105.1]
  NQ498_09410 (fragment) [UWP11468.1]
GT5
  NQ498_08960 (GlgA) [UWP11391.1]
GT8
  NQ498_05000 [UWP12587.1]
GT26
  NQ498_02410 [UWP12110.1]
GT28
  NQ498_10220 [UWP11621.1]
  NQ498_08565 [UWP11319.1]
GT35
  NQ498_08945 [UWP11388.1]
GT51
  NQ498_07050 [UWP11031.1]
GT119
  NQ498_08365 [UWP11281.1]
  NQ498_10225 (FtsW) [UWP11622.1]
  NQ498_04135 [UWP12426.1]
GT128
  NQ498_02380 [UWP12104.1]
GTnc
  NQ498_09275 [UWP11444.1]
CE4
  NQ498_02225 [UWP12073.1]
  NQ498_02220 [UWP12072.1]
CE9
  NQ498_05345 (NagA) [UWP10704.1]
  NQ498_02755 (NagA) [UWP12172.1]
CBM12
  NQ498_03240 [UWP12260.1]
CBM32
  NQ498_01465 [UWP11929.1]
CBM32+CBM32+GH20+CBM32
  NQ498_03875 [UWP12377.1]
CBM32+GH20
  NQ498_06270 [UWP10881.1]
CBM32+GH36
  NQ498_02510 [UWP12129.1]
CBM32+GH89+CBM32+CBM32+CBM32
  NQ498_07685 [UWP11153.1]
CBM48+GH13
  NQ498_08940 (GlgB) [UWP11387.1]